MapMan bin: External stimuli response > pathogen > effector-triggered immunity (ETI) network > co-regulatory protein (RAR1)
Species: Phyllostachys edulis
Database: MapMan bin assignment (PLAZA 5.0)
Identifier: 26.9.2.5
Parent bin: External stimuli response > pathogen > effector-triggered immunity (ETI) network

Genes assigned to this bin (1):
- PH02Gene30697
